L-kynurenine degradation in Trametes pubescens

Class: Amino-acid degradation. Proteins placed by automatic annotation (unreviewed entries).

Sub-pathway: L-alanine and anthranilate from L-kynurenine
Step 1 of 1: kynureninase (EC 3.7.1.3). Genes: BNA5 (TRAPUB_8824, A0A1M2W400)
  L-kynurenine + H2O = anthranilate + L-alanine + H(+) [RHEA:16813]
  3-hydroxy-L-kynurenine + H2O = 3-hydroxyanthranilate + L-alanine + H(+) [RHEA:25143]
